Organism: Brassica oleracea
Source: MapMan bin assignment (PLAZA 5.0)

Genes assigned to this bin (8):
BolC2t06946H, BolC4t26668H, BolC5t29175H, BolC5t31359H, BolC7t41513H, BolC7t44426H, BolC7t46741H, BolC9t58570H

MapMan bin: Carbohydrate metabolism > starch metabolism > biosynthesis > ADP-glucose pyrophosphorylase
Identifier: 3.2.2.3
Parent bin: Carbohydrate metabolism > starch metabolism > biosynthesis
